Thiamine metabolism - Aggregatibacter aphrophilus W10433
KEGG pathway aaz00730
Organism: Aggregatibacter aphrophilus W10433 (Prokaryotes > Bacteria > other Gammaproteobacteria > Aggregatibacter)
The steps and any description are KEGG's general ones. This genome's genes are matched to them by orthology.
Class: Metabolism > Metabolism of cofactors and vitamins

## Thiamine biosynthesis, archaea, AIR (+ NAD+) => TMP/TPP (module M00896, partly present)
Step 1: Glycine + NAD+ => ADP-5-ethyl-4-methylthiazole-2-carboxylate. Reaction R12026. No gene is listed for this step.
Step 2: ADP-5-ethyl-4-methylthiazole-2-carboxylate => 2-(2-Carboxy-4-methylthiazol-5-yl)ethyl phosphate. Reaction R10711. No gene is listed for this step.
Step 3: New starting compound: Aminoimidazole ribotide => 4-Amino-2-methyl-5-(phosphooxymethyl)pyrimidine. Reaction R03472. No gene is listed for this step.
Step 4: 4-Amino-2-methyl-5-(phosphooxymethyl)pyrimidine => 4-Amino-5-hydroxymethyl-2-methylpyrimidine diphosphate. ATP + 4-Amino-2-methyl-5-(phosphooxymethyl)pyrimidine <=> ADP + 4-Amino-5-hydroxymethyl-2-methylpyrimidine diphosphate (R04509, EC 2.7.4.7). Catalysed by hydroxymethylpyrimidine/phosphomethylpyrimidine kinase: ADJ80_06925.
Step 5: 4-Amino-5-hydroxymethyl-2-methylpyrimidine diphosphate + 2-(2-Carboxy-4-methylthiazol-5-yl)ethyl phosphate => Thiamin monophosphate. 4-Amino-5-hydroxymethyl-2-methylpyrimidine diphosphate + 2-(2-Carboxy-4-methylthiazol-5-yl)ethyl phosphate <=> Thiamin monophosphate + Diphosphate + CO2 (R10712, EC 2.5.1.3). Catalysed by thiamine-phosphate pyrophosphorylase: ADJ80_01650.
Step 6: Thiamin monophosphate => Thiamin diphosphate. ATP + Thiamin monophosphate <=> ADP + Thiamin diphosphate (R00617, EC 2.7.4.16). Catalysed by thiamine-monophosphate kinase: ADJ80_07655.

## Thiamine salvage pathway, HMP/HET => TMP (module M00899, partly present)
Step 1: 5-(2-Hydroxyethyl)-4-methylthiazole => 4-Methyl-5-(2-phosphooxyethyl)thiazole. Reaction R04448. No gene is listed for this step.
Step 2: New starting compound: 4-Amino-5-hydroxymethyl-2-methylpyrimidine => 4-Amino-2-methyl-5-(phosphooxymethyl)pyrimidine. ATP + 4-Amino-5-hydroxymethyl-2-methylpyrimidine <=> ADP + 4-Amino-2-methyl-5-(phosphooxymethyl)pyrimidine (R03471, EC 2.7.1.49). Catalysed by hydroxymethylpyrimidine/phosphomethylpyrimidine kinase: ADJ80_06925.
Step 3: 4-Amino-2-methyl-5-(phosphooxymethyl)pyrimidine => 4-Amino-5-hydroxymethyl-2-methylpyrimidine diphosphate. Reaction R04509 (ADJ80_06925), as in step 4 of module M00896.
Step 4: 4-Amino-5-hydroxymethyl-2-methylpyrimidine diphosphate + 4-Methyl-5-(2-phosphooxyethyl)thiazole => Thiamin monophosphate. 4-Amino-5-hydroxymethyl-2-methylpyrimidine diphosphate + 4-Methyl-5-(2-phosphooxyethyl)thiazole <=> Diphosphate + Thiamin monophosphate (R03223, EC 2.5.1.3). Catalysed by thiamine-phosphate pyrophosphorylase: ADJ80_01650.

## Further reactions
- Adenylyl-[sulfur-carrier protein] => Thiocarboxy-[sulfur-carrier protein]. [Enzyme]-S-sulfanylcysteine + Adenylyl-[sulfur-carrier protein] + Reduced acceptor <=> AMP + Thiocarboxy-[sulfur-carrier protein] + [Enzyme]-cysteine + Acceptor (R07461, EC 2.8.1.4). Catalysed by tRNA uracil 4-sulfurtransferase: ADJ80_08360.
- Thiamin monophosphate => Thiamine. Thiamin monophosphate + H2O <=> Thiamine + Orthophosphate (R02135, EC 3.1.3.100). Catalysed by ribosome biogenesis GTPase / thiamine phosphate phosphatase: ADJ80_07340.
- Thiamin diphosphate => Thiamin monophosphate. Thiamin diphosphate + H2O <=> Thiamin monophosphate + Orthophosphate (R00615, EC 3.6.1.-). Catalysed by ribosome biogenesis GTPase / thiamine phosphate phosphatase: ADJ80_07340.
- Thiamin diphosphate => Thiamin triphosphate. Thiamin diphosphate + ADP <=> Thiamin triphosphate + AMP (R11319, EC 2.7.4.3). Catalysed by adenylate kinase: ADJ80_06810.
- D-Glyceraldehyde 3-phosphate + Pyruvate => 1-Deoxy-D-xylulose 5-phosphate. Pyruvate + D-Glyceraldehyde 3-phosphate <=> 1-Deoxy-D-xylulose 5-phosphate + CO2 (R05636, EC 2.2.1.7). Catalysed by 1-deoxy-D-xylulose-5-phosphate synthase: ADJ80_07845.
- [Enzyme]-cysteine + L-Cysteine => [Enzyme]-S-sulfanylcysteine. [Enzyme]-cysteine + L-Cysteine <=> [Enzyme]-S-sulfanylcysteine + L-Alanine (R07460, EC 2.8.1.7). Catalysed by cysteine desulfurase: ADJ80_09930.
